UMP biosynthesis via de novo pathway in Brevundimonas abyssalis TAR-001

Class: Pyrimidine metabolism. Proteins placed by automatic annotation (unreviewed entries).

Sub-pathway: (S)-dihydroorotate from bicarbonate
Step 1 of 3: carbamoyl-phosphate synthase (glutamine-hydrolyzing) (EC 6.3.5.5); glutaminase (EC 3.5.1.2). Genes: carA (MBEBAB_1623, A0A8E0NBL9)
  hydrogencarbonate + L-glutamine + 2 ATP + H2O = carbamoyl phosphate + L-glutamate + 2 ADP + phosphate + 2 H(+) [RHEA:18633]
  L-glutamine + H2O = L-glutamate + NH4(+) [RHEA:15889]
Step 1 of 3: carbamoyl-phosphate synthase (glutamine-hydrolyzing) (EC 6.3.5.5); carbamoyl-phosphate synthase (ammonia) (EC 6.3.4.16). Genes: carB (MBEBAB_1630, A0A8E0TRK4)
  hydrogencarbonate + L-glutamine + 2 ATP + H2O = carbamoyl phosphate + L-glutamate + 2 ADP + phosphate + 2 H(+) [RHEA:18633]
  hydrogencarbonate + NH4(+) + 2 ATP = carbamoyl phosphate + 2 ADP + phosphate + 2 H(+) [RHEA:18029]
Step 2 of 3: aspartate carbamoyltransferase (EC 2.1.3.2). Genes: pyrB (MBEBAB_0159, A0A8E0KJR8)
  carbamoyl phosphate + L-aspartate = N-carbamoyl-L-aspartate + phosphate + H(+) [RHEA:20013]

Sub-pathway: orotate from (S)-dihydroorotate (quinone route)
Step 1 of 1: dihydroorotate dehydrogenase (quinone) (EC 1.3.5.2). Genes: pyrD (MBEBAB_1748, A0A8E0TRB4)
  (S)-dihydroorotate + a quinone = orotate + a quinol [RHEA:30187]

Sub-pathway: UMP from orotate
Step 1 of 2: orotate phosphoribosyltransferase (EC 2.4.2.10). Genes: pyrE (MBEBAB_2602, A0A8E0TSC2)
  orotidine 5'-phosphate + diphosphate = orotate + 5-phospho-alpha-D-ribose 1-diphosphate [RHEA:10380]
Step 2 of 2: orotidine-5'-phosphate decarboxylase (EC 4.1.1.23). Genes: pyrF (MBEBAB_2365, A0A8E0TSA8)
  orotidine 5'-phosphate + H(+) = UMP + CO2 [RHEA:11596]
